RNA processing > RNA homeostasis > NMD Nonsense-Mediated Decay > eRF1-eRF3 aberrant mRNA detection complex > component eRF1
Lotus japonicus, MapMan bin assignment (MapMan store resource 543)

Identifier: 16.4.6.1.1
Parent bin: RNA processing > RNA homeostasis > NMD Nonsense-Mediated Decay > eRF1-eRF3 aberrant mRNA detection complex

Genes assigned to this bin (4):
- lotjagi2g1v0182000
- lotjagi2g1v0218100
- lotjagi5g1v0015400
- lotjagi1g1v0637500
